L-proline biosynthesis in Pediococcus argentinicus

Class: Amino-acid biosynthesis. Proteins placed by automatic annotation (unreviewed entries).

Sub-pathway: L-glutamate 5-semialdehyde from L-glutamate
Step 1 of 2: glutamate 5-kinase (EC 2.7.2.11). Genes: proB (IV88_GL001426, A0A0R2NPT4)
  L-glutamate + ATP = L-glutamyl 5-phosphate + ADP [RHEA:14877]
Step 2 of 2: glutamate-5-semialdehyde dehydrogenase (EC 1.2.1.41). Genes: proA (IV88_GL001425, A0A0R2NM42)
  L-glutamate 5-semialdehyde + phosphate + NADP(+) = L-glutamyl 5-phosphate + NADPH + H(+) [RHEA:19541]

Sub-pathway: L-proline from L-glutamate 5-semialdehyde
Step 1 of 1: pyrroline-5-carboxylate reductase (EC 1.5.1.2). Genes: proC (IV88_GL001052, A0A0R2NB74)
  L-proline + NADP(+) = (S)-1-pyrroline-5-carboxylate + NADPH + 2 H(+) [RHEA:14109]
  L-proline + NAD(+) = (S)-1-pyrroline-5-carboxylate + NADH + 2 H(+) [RHEA:14105]
